Organism: Drosophila melanogaster

Inferred computationally, by protein orthology, from the curated human pathway; names of forms and residue numbers follow that pathway's proteins.

Steps (the source gives no order; links and order are inferred where one step's product is used by another):

Step 1: Phosphorylation of HSF1 at Ser230 induces transactivation
Reaction: HSF1 trimer + ATP -> p-S230-HSF1 trimer + ADP
Location: nucleoplasm
Catalysed by: CaMKII, protein serine/threonine kinase activity (EC 2.7.11.-)
Where:
  HSF1 trimer = complex of 3 Hsf {L-cystine (cross-link) at 103, L-cystine (cross-link) at 36}
  p-S230-HSF1 trimer = complex of 3 phospho-Hsf {L-cystine (cross-link) at 103, L-cystine (cross-link) at 36, O-phospho-L-serine at 230}
  CaMKII = complex of 8 p-CAMK2A, p-CAMK2B, 4 p-CAMK2D, p-CAMK2G
  p-CAMK2A, p-CAMK2B = any of p-T286-CAMK2A (CaMKII), p-T287-CAMK2B (CaMKII)
  p-T286-CAMK2A (CaMKII): with O-phospho-L-threonine at 286
  p-T287-CAMK2B (CaMKII): with O-phospho-L-threonine at 287
  p-CAMK2D, p-CAMK2G = any of p-T287-CAMK2D (CaMKII), p-T287-CAMK2G (CaMKII)
  p-T287-CAMK2D (CaMKII): with O-phospho-L-threonine at 287
  p-T287-CAMK2G (CaMKII): with O-phospho-L-threonine at 287
Evidence (PubMed): 7623826, 8622685, 15760475, 7760831, 11447121
Leads to: step 3

Step 2: Phosphorylation of HSF1 at Ser326 induces transactivation
Reaction: HSF1 trimer + ATP -> ADP + p-S326-HSF1 trimer
Location: nucleoplasm
Catalysed by: mTORC1 dimer, protein serine/threonine kinase activity (active unit: MTOR) (EC 2.7.11.-)
Where:
  p-S326-HSF1 trimer = complex of 3 phospho-Hsf {L-cystine (cross-link) at 103, L-cystine (cross-link) at 36, O-phospho-L-serine at 326}
  mTORC1 dimer = complex of 2 MLST8:MTOR:RPTOR:AKT1S1
  MLST8:MTOR:RPTOR:AKT1S1 = complex of PRAS40, Lst8, MTOR, raptor
Evidence (PubMed): 15760475, 20605781, 22768106
Leads to: step 3

Step 3: HSF1-mediated gene expression
Reaction: HSF1 trimer:target gene -> Heat shock inducible proteins
Location: nucleoplasm
Positive regulators: p-S326-HSF1 trimer | p-S230-HSF1 trimer
Where:
  HSF1 trimer:target gene = complex of HSF1 trimer, Ghost homologue of HSF1 target gene
  Heat shock inducible proteins = any of HSBP1 (CG5446), HSP90AA1 (Hsp83), HSP90AB1 (Hsp83), Homologues of HSPA1L, Hsc70-4, Homologues of CRYAB
  Homologues of HSPA1L = any of Hsc70-4, Hsc70-1
  Homologues of CRYAB = any of Hsp22, Hsp23, Hsp26, Hsp27, Hsp67Ba, Hsp67Bc, l(2)efl, CRYAB (CG14207), CRYAB (CG13133), CRYAB (CG7409), CRYAB (CG4461)
Evidence (PubMed): 23959860, 3211126, 8455624, 15270074, 17558451, 17216044, 14668476, 22216241, 11818576

Members (sub-pathways included) (23): CG13133, CG14207, CG4461, CG5446, CG7409, CaMKII, Fkbp59, Hsc70-1, Hsc70-4, Hsf, Hsp22, Hsp23, Hsp26, Hsp27, Hsp67Ba, Hsp67Bc, Hsp83, Lst8, PRAS40, l(2)efl, mTor, p23, raptor

Pathway: HSF1-dependent transactivation
Reactome R-DME-3371571; GO: regulation of cellular response to heat (GO:1900034)

Parent pathway: Cellular response to heat stress
Contains the pathways:
- Attenuation phase

Evidence (PubMed): 7623826, 8622685, 9011567, 8631933, 15760475, 9121459, 14668476, 7760831, 9606196, 11447121